Carbohydrate-active enzymes of one genome, by CAZy family (locus or protein name [GenBank protein]).
Glycoside Hydrolases (GH) in 43 proteins; GlycosylTransferases (GT) in 49 proteins; Carbohydrate Esterases (CE) in 4 proteins; Auxiliary Activitys (AA) in 1 proteins; Carbohydrate-Binding Modules (CBM) in 21 proteins

GH1
  NRZ30_01145 [WAG07708.1]
GH2
  NRZ30_11990 (EbgA) [WAG05854.1]
  NRZ30_13500 [WAG06118.1]
GH9
  NRZ30_18660 [WAG07037.1]
GH13
  NRZ30_07435 [WAG08878.1]
  NRZ30_18310 [WAG06977.1]
  NRZ30_15320 (TreC) [WAG06439.1]
  NRZ30_15435 [WAG06454.1]
  NRZ30_02035 [WAG07864.1]
GH18+CBM5+CBM5
  NRZ30_17605 [WAG06846.1]
GH19
  NRZ30_17570 [WAG06839.1]
GH19+CBM5
  NRZ30_01905 [WAG07840.1]
GH20
  NRZ30_05965 [WAG08602.1]
  NRZ30_18650 [WAG07035.1]
GH23
  NRZ30_14860 [WAG09520.1]
  NRZ30_05830 [WAG08578.1]
  NRZ30_08635 [WAG09111.1]
  NRZ30_11040 [WAG05676.1]
  NRZ30_19890 [WAG07267.1]
  NRZ30_00505 (MltF) [WAG07593.1]
  NRZ30_15920 (MltC) [WAG06547.1]
GH23+CBM50+CBM50+CBM50
  NRZ30_20225 [WAG07327.1]
GH24
  NRZ30_03780 [WAG08196.1]
GH36
  NRZ30_03255 [WAG08097.1]
GH38
  NRZ30_04130 (MngB) [WAG08261.1]
GH73
  NRZ30_05615 (FlgJ) [WAG08539.1]
GH77
  NRZ30_16330 (MalQ) [WAG06616.1]
GH84
  NRZ30_06185 [WAG08645.1]
GH102
  NRZ30_02000 (MltA) [WAG07857.1]
GH103
  NRZ30_05915 (MltB) [WAG08593.1]
  NRZ30_17830 (MltB) [WAG06883.1]
GH104
  NRZ30_21100 [WAG07491.1]
GHnc
  NRZ30_09630 [WAG09292.1]
  NRZ30_16970 [WAG06732.1]
  NRZ30_02555 (MltG) [WAG07963.1]
GT1
  NRZ30_09165 [WAG09209.1]
GT2
  NRZ30_06440 [WAG08695.1]
  NRZ30_10100 (PgaC) [WAG09381.1]
  NRZ30_07420 [WAG08875.1]
  NRZ30_05060 [WAG08436.1]
  NRZ30_06390 [WAG08685.1]
  NRZ30_03195 [WAG08085.1]
  NRZ30_12170 [WAG05884.1]
  NRZ30_11430 (ArnC) [WAG05744.1]
  NRZ30_12705 [WAG05976.1]
  NRZ30_17265 [WAG06783.1]
GT4
  NRZ30_05040 [WAG08432.1]
  NRZ30_06415 [WAG08690.1]
  NRZ30_05035 [WAG08431.1]
  NRZ30_06420 [WAG08691.1]
  NRZ30_05045 [WAG08433.1]
  NRZ30_12690 [WAG05973.1]
  NRZ30_03190 [WAG08084.1]
  NRZ30_03205 [WAG08087.1]
  NRZ30_03130 [WAG08072.1]
  NRZ30_13265 [WAG06076.1]
  NRZ30_12700 [WAG05975.1]
  NRZ30_03125 [WAG08071.1]
GT4+CE4
  NRZ30_13255 [WAG06074.1]
GT5
  NRZ30_10280 (GlgA) [WAG09417.1]
GT9
  NRZ30_12175 [WAG05885.1]
  NRZ30_12165 (WaaF) [WAG05883.1]
  NRZ30_13060 [WAG06041.1]
  NRZ30_13280 [WAG06079.1]
GT19
  NRZ30_07745 (LpxB) [WAG08939.1]
GT25
  NRZ30_13270 [WAG06077.1]
GT28
  NRZ30_14915 (MurG) [WAG06372.1]
GT30
  NRZ30_12160 (WaaA) [WAG05882.1]
GT35
  NRZ30_01180 [WAG07715.1]
GT51
  NRZ30_05200 (PbpC) [WAG09452.1]
  NRZ30_18195 [WAG06954.1]
  NRZ30_16495 (MrcB) [WAG06647.1]
  NRZ30_01865 (MtgA) [WAG07832.1]
GT83
  NRZ30_11445 (ArnT) [WAG05747.1]
GT104
  NRZ30_18025 (EarP) [WAG06920.1]
GT107
  NRZ30_20030 (fragment) [WAG07291.1]
GT107+GT107
  NRZ30_20055 [WAG07296.1]
GT119
  NRZ30_17835 (RodA) [WAG06884.1]
  NRZ30_14910 (FtsW) [WAG06371.1]
GT121
  NRZ30_13260 [WAG06075.1]
  NRZ30_03135 [WAG08073.1]
GTnc
  NRZ30_07430 [WAG08877.1]
  NRZ30_05100 (PseG) [WAG08444.1]
  NRZ30_03150 [WAG08076.1]
CE4+GH153
  NRZ30_10105 (PgaB) [WAG09382.1]
CE9
  NRZ30_05980 (NagA) [WAG08605.1]
CE11
  NRZ30_14940 (LpxC) [WAG06377.1]
AA10+CBM73
  NRZ30_10125 (GbpA) [WAG09386.1]
CBM5+CBM5
  NRZ30_17610 [WAG09550.1]
CBM5+GH19+CBM73
  NRZ30_17615 [WAG06847.1]
CBM13
  NRZ30_13020 [WAG06033.1]
CBM34+GH13
  NRZ30_13540 (MalZ) [WAG06126.1]
CBM41+CBM48+GH13
  NRZ30_10030 (PulA) [WAG09367.1]
CBM48+GH13
  NRZ30_01500 (GlgX) [WAG07777.1]
  NRZ30_16320 (GlgX) [WAG06614.1]
  NRZ30_16325 (GlgB) [WAG06615.1]
CBM50
  NRZ30_08900 [WAG09157.1]
  NRZ30_11670 [WAG05790.1]
CBM50+CBM50
  NRZ30_16830 [WAG06709.1]
CBM73
  NRZ30_12525 [WAG09590.1]
CBM73+GH18+CBM5
  NRZ30_17650 [WAG06849.1]
CBMnc
  NRZ30_13015 [WAG09495.1]

The entry described above is Aeromonas jandaei BC17.